EMBL GEMs Actinomyces nasicola DSM 19116, a genome-scale metabolic model of Actinomyces nasicola DSM 19116: subsystems with one or two reactions
The model file names no subsystems; reactions are grouped by the subsystem or pathway that their identifiers have in BiGG, VMH, KEGG or MetaCyc, so a group may be only a fragment of its pathway.

- H+ [periplasm] + 3 Hydroxyphenylacetic acid [periplasm] -> H+ [cytosol] + 3 Hydroxyphenylacetic acid [cytosol]. HPA permease, encoded by WP_073716724.1.
- H+ + NADH + O2 + 3 Hydroxyphenylacetic acid -> H2O + NAD+ + 3-4-Dihydroxyphenylacetate in the cytosol. HPA monooxygenase (EC 1.14.14.9), encoded by WP_073717573.1 and WP_083603336.1.
Subsystem: Aromatic Acid Breakdown

- 5-Carboxymethyl-2-hydroxymuconate -> 5-Carboxy-2-oxohept-3-enedioate in the cytosol. 5 carboxymethyl 2 hydroxymuconate delta isomerase (EC 5.3.3.10), no gene assigned.
- 2-Hydroxyhepta-2-4-dienedioate <-> 2-Oxohept-3-ene-1,7-dioate in the cytosol. 2-hydroxyhepta-2,4-diene-1,7-dioate isomerase, encoded by WP_073715878.1.
Subsystem: Tyrosine metabolism

- N-Acetyl-D-glucosamine 6-phosphate <-> N-Acetyl-D-glucosamine 1-phosphate in the cytosol. Phosphoacetylglucosamine mutase (EC 5.4.2.3), encoded by WP_073715444.1.
Subsystem: Aminosugars metabolism

- ATP + Deoxycytidine -> ADP + DCMP + H+ in the cytosol. Deoxycytidine kinase (EC 2.7.1.145, 2.7.1.213, 2.7.1.74), no gene assigned.
Subsystem: Nucleotides and nucleic acids

- 5-amino-1-(5-phospho-D-ribosyl)imidazole + CO2 <-> 5-amino-1-(5-phospho-D-ribosyl)imidazole-4-carboxylate + H+ in the cytosol. Phosphoribosylaminoimidazole carboxylase (EC 4.1.1.21), encoded by WP_073716523.1 and WP_073716524.1.
Subsystem: IMP Biosynthesis

- D-Glyceraldehyde + H+ + NADPH -> Glycerol + NADP+ in the cytosol. Alcohol dehydrogenase  glycerol  NADP (EC 1.1.1.72), encoded by WP_073716166.1 or WP_083603325.1.
- ATP + Dihydroxyacetone -> ADP + Dihydroxyacetone phosphate + H+ in the cytosol. Dihydroxyacetone kinase (EC 2.7.1.29), encoded by WP_083603359.1.
Subsystem: Glycerolipid metabolism

- Allantoin [extracellular space] + H+ [extracellular space] <-> Allantoin [cytosol] + H+ [cytosol]. Allantoin transport in via proton symport, no gene assigned.
- ATP + IDP -> ADP + ITP in the cytosol. Nucleoside diphosphate kinase  ATPIDP (EC 2.7.4.6), encoded by WP_073717126.1.
Subsystem: Purine metabolism

- 2-Demethylmenaquinone 8 + S-Adenosyl-L-methionine + H+ -> S-Adenosyl-L-homocysteine + Menaquinol 8 in the cytosol. S-adenosylmethione:2-demthylmenaquinone methyltransferase (menaquinone 8), encoded by WP_073716675.1.
Subsystem: Ubiquinone Biosynthesis

- Beta-Alanine + Pyruvate <-> L-Alanine + Malonate semialdehyde in the cytosol. B alanine pyruvate aminotransferase (EC 2.6.1.18), no gene assigned.
Subsystem: beta-Alanine metabolism

- H2O + Cellobiose -> 2 D-Glucose in the cytosol. Beta-glucosidase (EC 3.2.1.74), encoded by WP_073715628.1.
- H2O + Maltose -> 2 D-Glucose in the cytosol. Alpha glucosidase (EC 3.2.1.20), encoded by WP_073716220.1 or WP_073716476.1.
Subsystem: Starch and sucrose metabolism

- O2 + Catechol -> 2-Hydroxymuconate semialdehyde in the cytosol. Catechol 2 3 dioxygenase (EC 1.13.11.2), encoded by WP_083603010.1.
- H2O + 2-Hydroxymuconate semialdehyde -> Formate + 2 H+ + 2-Oxopent-4-enoate in the cytosol. 2 hydroxymuconic semi aldehyde (EC 3.7.1.9), encoded by WP_073716497.1.
Subsystem: Aromatic Compounds Degradation, Toluene Pathway

- 2 H2O + Cellulose (n=6 repeating units) -> 3 Cellobiose in the cytosol. Celluase, no gene assigned.
Subsystem: Cellulose Metabolism

- H2O + Choline sulfate -> Choline + H+ + Sulfate in the cytosol. CHOLINE-SULFATASE-RXN (EC 3.1.6.6), encoded by WP_083603032.1.
Subsystem: Alternate Carbon and Nitrogen source, Amines and Polyamines Metabolism

- CTP + H+ + H2O -> Ammonium + UTP in the cytosol. DCTP deaminase (EC 3.5.4.13), encoded by WP_073716987.1.
Subsystem: Pyrimidine metabolism

- (S)-Dihydroorotate + Menaquinone 6 <-> Orotate + Menaquinol 6 in the cytosol. DHORD3 (EC 1.3.3.1), encoded by WP_073716313.1.
Subsystem: UTP/CTP de novo Synthesis

- H2O + 2-Methylprop-2-enoyl-CoA -> (S)-3-Hydroxyisobutyryl-CoA in the cytosol. 3-hydroxyacyl-CoA dehydratase (3-hydroxyisobutyryl-CoA) (mitochondria) (EC 4.2.1.17), no gene assigned.
Subsystem: Valine, leucine and isoleucine degradation

- Decanoyl-ACP (n-C10:0ACP) + 3 H+ + Malonyl-[acyl-carrier protein] + 2 NADPH -> Acyl carrier protein + CO2 + Dodecanoyl-ACP (n-C12:0ACP) + H2O + 2 NADP+ in the cytosol. Fatty acid biosynthesis (n-C12:0), no gene assigned.
- 3 H+ + Malonyl-[acyl-carrier protein] + 2 NADPH + Octadecanoyl-ACP (n-C18:0ACP) -> Acyl carrier protein + CO2 + H2O + 2 NADP+ + Eicosanoyl-ACP (n-C20:0) in the cytosol. Fatty acid biosynthesis (n-C20:0), no gene assigned.
Subsystem: Fatty acid synthesis

- Glycine + H+ + Lipoylprotein -> CO2 + S Aminomethyldihydrolipoylprotein in the cytosol. Glycine-cleavage complex (EC 1.4.4.2), encoded by WP_073716434.1.
Subsystem: Glycine, serine and threonine metabolism

- 5,6,7,8-Tetrahydrofolate + S Aminomethyldihydrolipoylprotein -> 5,10-Methylenetetrahydrofolate + Ammonium + Dihydrolipolprotein in the cytosol. Glycine cleavage complex (EC 2.1.2.10), encoded by WP_073716432.1.
Subsystem: One carbon pool by folate

- 3 H2O + Beta-1,3/1,4-glucan (Barley, n=4, Glc beta1->3,4 Glc) -> 4 D-Glucose in the cytosol. Glucan hydrolysis by beta-1,4- and beta-1,3 glucosidase, encoded by WP_073715628.1.
- 5 H2O + Beta-1,3/1,4-glucan (Barley, n=6, Glc beta1->3,4 Glc) -> 6 D-Glucose in the cytosol. Glucan hydrolysis by beta-1,4- and beta-1,3 glucosidase, encoded by WP_073715628.1.
Subsystem: Glucan Metabolism

- L-Glutamate + H2O + NAD+ -> 2-Oxoglutarate + H+ + NADH + Ammonium in the cytosol. Glutamate dehydrogenase  NAD (EC 1.4.1.4), encoded by WP_083603178.1.
- L-Glutamate + H2O + NADP+ <-> 2-Oxoglutarate + H+ + NADPH + Ammonium in the cytosol. Glutamate dehydrogenase (NADP) (EC 1.4.1.4), encoded by WP_073715966.1.
Subsystem: Glutamate metabolism

- 2 Glyoxylate + H+ -> 2-Hydroxy-3-oxopropanoate + CO2 in the cytosol. Glyoxalate carboligase (EC 4.1.1.47), no gene assigned.
- ATP + (R)-Glycerate -> 3-Phospho-D-glycerate + ADP + H+ in the cytosol. Glycerate kinase (EC 2.7.1.31), encoded by WP_073716702.1.
Subsystem: Glyoxylate Metabolism

- L-2-Amino-3-oxobutanoate + CoA -> Acetyl-CoA + Glycine in the cytosol. Glycine C acetyltransferase  irreversible (EC 2.3.1.37), encoded by WP_073717397.1.
- L-Homoserine + NAD+ <-> L-Aspartate 4-semialdehyde + H+ + NADH in the cytosol. HSDx (EC 1.1.1.3), encoded by WP_073716356.1.
Subsystem: Glycine, serine, alanine, and threonine metabolism

- Glycolate + O2 -> Glyoxylate + Hydrogen peroxide in the cytosol. Glycolate oxidase (EC 1.1.3.15), encoded by WP_073716369.1.
Subsystem: Glyoxylate and dicarboxylate metabolism

- Potassium [cytosol] + H+ [extracellular space] -> H+ [cytosol] + Potassium [extracellular space]. Potassium transport out via proton antiport, encoded by WP_073716991.1 or WP_073716992.1 or WP_073717002.1.
Subsystem: Channel-type facilitator

- H2O + Laminaribiose -> 2 D-Glucose in the cytosol. Laminaribiase, encoded by WP_073715628.1.
Subsystem: Laminarine Metabolism

- D-Glucose 6-phosphate -> 1D-myo-Inositol 1-phosphate in the cytosol. Myo Inositol 1 phosphate synthase (EC 5.5.1.4), no gene assigned.
Subsystem: Inositol phosphate metabolism

- 2 H2O + Dextrin -> 2 D-Glucose in the cytosol. Maltodextrin glucosidase  dextrin, encoded by WP_073716220.1.
Subsystem: Carbohydrates and related molecules

- CoA + Malonate semialdehyde + NAD+ -> Acetyl-CoA + CO2 + NADH in the cytosol. Methylmalonate-semialdehyde dehydrogenase (malonic semialdehyde) (EC 1.2.1.27), encoded by WP_073716719.1.
Subsystem: Inositol Metabolism

- Maltoheptaose -> Maltooligosyltrehalose in the cytosol. MOTS, encoded by WP_073715657.1.
- H2O + Maltooligosyltrehalose -> Maltopentaose + Trehalose in the cytosol. MOTH, no gene assigned.
Subsystem: Sugar Metabolism

- FADH2 + 2 NAD+ + Ferredoxin (reduced form 4:2) <-> FAD + 2 NADH + Ferredoxin (oxidized form 4:2) in the cytosol. NAD:FAD oxidoreductase, encoded by WP_073716953.1 and WP_073716954.1.
Subsystem: Energy Metabolism

- H+ + Nicotinate + 5-Phospho-alpha-D-ribose 1-diphosphate -> Nicotinate D-ribonucleotide + Diphosphate in the cytosol. NAPRTase (EC 2.4.2.11), encoded by WP_073716192.1.
Subsystem: Nicotinate and nicotinamide metabolism

- H+ + Ammonia <-> Ammonium in the cytosol. Ammomnium proton dissociation, spontaneous (no gene).
Subsystem: Other

- ATP + H2O -> ADP + H+ + Phosphate in the cytosol. Nucleoside-triphosphatase (ATP) (EC 3.6.4.9), encoded by WP_073717146.1 or WP_073717602.1 or WP_083603267.1.
- ATP + H2O -> ADP + H+ + Phosphate in the cytosol. ATP maintenance requirement (EC 3.6.1.15, 3.6.1.3, 3.6.1.5), spontaneous (no gene).
Subsystem: Biomass and maintenance functions

- Nitrate + Reduced thioredoxin -> H2O + Nitrite + Oxidized thioredoxin in the cytosol. NTRARz, encoded by WP_073716032.1.
Subsystem: Nitrite metabolism

- L-Glutamate 5-semialdehyde + H2O + NAD+ -> L-Glutamate + 2 H+ + NADH in the cytosol. PUTA3 (EC 1.2.1.88), encoded by WP_073715939.1.
- N2-Acetyl-L-ornithine + L-Glutamate <-> N-Acetyl-L-glutamate + Ornithine in the cytosol. Ornithine transacetylase (EC 2.3.1.35), encoded by WP_073717054.1 or WP_073717475.1.
Subsystem: Amino Acid Metabolism

- Chorismate + Ammonium -> 4-amino-4-deoxychorismate + H2O in the cytosol. PABB (EC 2.6.1.85), no gene assigned.
Subsystem: Folate biosynthesis

- H+ + Pyruvate + Lipoamide -> CO2 + S-Acetyldihydrolipoamide in the cytosol. Pyruvate dehydrogenase (lipoamide) (EC 1.2.4.1), encoded by WP_073716696.1 and WP_083603039.1.
- CoA + S-Acetyldihydrolipoamide <-> Acetyl-CoA + Dihydrolipoamide in the cytosol. Pyruvate dehydrogenase (dihydrolipoamide) reversible (EC 2.3.1.12), no gene assigned.
Subsystem: Gluconeogenesis

- ATP + Diphosphate -> ADP + Inorganic triphosphate in the cytosol. Polyphosphate kinase, encoded by WP_083602963.1 or WP_083603025.1.
- ATP + Phosphate -> ADP + Diphosphate in the cytosol. Polyphosphate kinase, encoded by WP_083603025.1.
Subsystem: Respiration

- D-4'-Phosphopantothenate + ATP + L-Cysteine -> N-((R)-4-Phosphopantothenoyl)-L-cysteine + AMP + H+ + Diphosphate in the cytosol. 4'-Phosphopantothenate:L-cysteine ligase (EC 6.3.2.5), encoded by WP_073716255.1.
Subsystem: CoA Biosynthesis

- Isochorismate + Succinic semialdehyde -> 2-Succinyl-6-hydroxy-2,4-cyclohexadiene-1-carboxylate + Pyruvate in the cytosol. SHCHCS, encoded by WP_073716620.1.
Subsystem: Cofactor Metabolism

- H+ + NADPH + Succinyl-CoA <-> CoA + NADP+ + Succinic semialdehyde in the cytosol. Succinyl-coA reductase (NADPH) (EC 1.2.1.76), encoded by WP_073716625.1.
Subsystem: Oxidoreduction of electron transfer metabolites

- Succinate [cytosol] + Fumarate [extracellular space] <-> Fumarate [cytosol] + Succinate [extracellular space]. Succinate:fumarate antiporter, encoded by WP_083603340.1.
Subsystem: FUM transport

- ATP [cytosol] + H2O [cytosol] + Sucrose [extracellular space] -> ADP [cytosol] + H+ [cytosol] + Phosphate [cytosol] + Sucrose [cytosol]. Sucrose transport in via ABC transport, no gene assigned.
Subsystem: SUC transport

- 4 H+ + 3 NADPH + Sulfite -> 3 H2O + Hydrogen sulfide + 3 NADP+ in the cytosol. Sulfite reductase  NADPH2 (EC 1.8.1.2), no gene assigned.
Subsystem: Phosphate and sulfur

- Hydrogen peroxide + Reduced thioredoxin -> 2 H2O + Oxidized thioredoxin in the cytosol. Hydrogen peroxide reductase (thioredoxin) (EC 1.11.1.16), encoded by (WP_073716199.1 and WP_073716409.1) or (WP_073716199.1 and WP_073717198.1).
Subsystem: Cofactor and Prosthetic Group Metabolism

- H2O + Thiamin -> 4-Amino-5-hydroxymethyl-2-methylpyrimidine + 4-Methyl-5-(2-hydroxyethyl)-thiazole + H+ in the cytosol. Thiaminase (EC 3.5.99.2), no gene assigned.
Subsystem: Thiamine metabolism

- 2-Oxoglutarate + L-Tryptophan <-> L-Glutamate + Indolepyruvate in the cytosol. Tryptophan transaminase (EC 2.6.1.27), encoded by WP_073717086.1 or WP_083603222.1.
Subsystem: Tryptophan metabolism

- H2O + UDP-N-acetyl-D-glucosamine -> N-Acetyl-D-mannosamine + H+ + UDP in the cytosol. UDP-N-acetyl-D-glucosamine 2-epimerase (Hydrolysis) (EC 5.1.3.7), encoded by WP_073715616.1.
Subsystem: Aminosugar metabolism